Organism: Roseospirillum parvum. Proteins placed by automatic annotation (unreviewed entries).

Other members. Genes: efp (SAMN05421742_104288, A0A1G8A189)

Pathway: polypeptide chain elongation (protein biosynthesis) in Roseospirillum parvum.
